MapMan bin: Secondary metabolism > phenolics > flavonoid biosynthesis > chalcones > chalcone synthase activity > chalcone synthase (CHS)
Species: Zea mays
Database: MapMan bin assignment (MapMan store resource 537)
Identifier: 9.2.2.2.1.1
Parent bin: Secondary metabolism > phenolics > flavonoid biosynthesis > chalcones > chalcone synthase activity

Genes assigned to this bin (2):
- LOC100274415 (chalcone synthase)
- LOC100282642 (chalcone synthase)
